7-cyano-7-deazaguanine biosynthesis in Vibrio brasiliensis LMG 20546

Class: Purine metabolism. Proteins placed by automatic annotation (unreviewed entries).

Member: 6-carboxytetrahydropterin synthase (EC 4.1.2.50). Genes: VIBR0546_20058 (E8LY09)
  7,8-dihydroneopterin 3'-triphosphate + H2O = 6-carboxy-5,6,7,8-tetrahydropterin + triphosphate + acetaldehyde + 2 H(+) [RHEA:27966]
Member: 7-carboxy-7-deazaguanine synthase (EC 4.3.99.3). Genes: queE (VIBR0546_13262, E8LPE7)
  6-carboxy-5,6,7,8-tetrahydropterin + H(+) = 7-carboxy-7-carbaguanine + NH4(+) [RHEA:27974]
Member: 7-cyano-7-deazaguanine synthase (EC 6.3.4.20). Genes: queC (VIBR0546_13267, E8LPE8)
  7-carboxy-7-carbaguanine + NH4(+) + 2 ATP = 7-cyano-7-carbaguanine + 2 AMP + 2 diphosphate + 2 H(+) [RHEA:27982]
